A KEGG organism pathway
Organism: Nocardioides faecalis (Prokaryotes > Bacteria > Actinomycetota > Nocardioides)
Projected from a reference pathway through KEGG orthologs, so not all of it need apply to this organism.

[Reactions]
- 3-Hydroxy-3-(4-methylpent-3-en-1-yl)glutaryl-CoA => 7-Methyl-3-oxo-6-octenoyl-CoA. 3-Hydroxy-3-(4-methylpent-3-en-1-yl)glutaryl-CoA <=> 7-Methyl-3-oxo-6-octenoyl-CoA + Acetate (R08090, EC 4.1.3.4). Catalysed by hydroxymethylglutaryl-CoA lyase: KG111_04770, KG111_17375, KG111_00820.
- (2E)-5-Methylhexa-2,4-dienoyl-CoA => 3-Hydroxy-5-methylhex-4-enoyl-CoA. (2E)-5-Methylhexa-2,4-dienoyl-CoA + H2O <=> 3-Hydroxy-5-methylhex-4-enoyl-CoA (R08093, EC 4.2.1.17). Catalysed by enoyl-CoA hydratase: KG111_05565, KG111_12295; 3-hydroxyacyl-CoA dehydrogenase / enoyl-CoA hydratase / 3-hydroxybutyryl-CoA epimerase: KG111_00325.
- 3-Hydroxy-5-methylhex-4-enoyl-CoA => 5-Methyl-3-oxo-4-hexenoyl-CoA. 3-Hydroxy-5-methylhex-4-enoyl-CoA + NAD+ <=> 5-Methyl-3-oxo-4-hexenoyl-CoA + NADH + H+ (R08094, EC 1.1.1.35). Catalysed by 3-hydroxyacyl-CoA dehydrogenase / enoyl-CoA hydratase / 3-hydroxybutyryl-CoA epimerase: KG111_00325.
- cis-2-Methyl-5-isopropylhexa-2,5-dienoyl-CoA => 3-Hydroxy-2,6-dimethyl-5-methylene-heptanoyl-CoA. cis-2-Methyl-5-isopropylhexa-2,5-dienoyl-CoA + H2O <=> 3-Hydroxy-2,6-dimethyl-5-methylene-heptanoyl-CoA (R06411, EC 4.2.1.17). Catalysed by enoyl-CoA hydratase: KG111_05565, KG111_12295; 3-hydroxyacyl-CoA dehydrogenase / enoyl-CoA hydratase / 3-hydroxybutyryl-CoA epimerase: KG111_00325.
- trans-2-Methyl-5-isopropylhexa-2,5-dienoyl-CoA => 3-Hydroxy-2,6-dimethyl-5-methylene-heptanoyl-CoA. trans-2-Methyl-5-isopropylhexa-2,5-dienoyl-CoA + H2O <=> 3-Hydroxy-2,6-dimethyl-5-methylene-heptanoyl-CoA (R06412, EC 4.2.1.17). Catalysed by enoyl-CoA hydratase: KG111_05565, KG111_12295; 3-hydroxyacyl-CoA dehydrogenase / enoyl-CoA hydratase / 3-hydroxybutyryl-CoA epimerase: KG111_00325.

The pathway described above: Pinene, camphor and geraniol degradation - Nocardioides faecalis
KEGG pathway nfc00907
Class: Metabolism > Metabolism of terpenoids and polyketides
